Pentose phosphate pathway in Flavobacterium endophyticum

Class: Carbohydrate degradation. Proteins placed by automatic annotation (unreviewed entries).

Sub-pathway: D-glyceraldehyde 3-phosphate and beta-D-fructose 6-phosphate from D-ribose 5-phosphate and D-xylulose 5-phosphate (non-oxidative stage)
Step 2 of 3: transaldolase (EC 2.2.1.2). Genes: tal (CLV94_1965, A0A495ME81)
  D-sedoheptulose 7-phosphate + D-glyceraldehyde 3-phosphate = D-erythrose 4-phosphate + beta-D-fructose 6-phosphate [RHEA:17053]
